Organism: Aquilegia oxysepala
Source: MapMan bin assignment (PLAZA 5.0)

Genes assigned to this bin (2):
- Aqoxy1G01108
- Aqoxy1G02004

MapMan bin: DNA damage response > base excision repair (BER) > DNA ligase (LIG1)
Identifier: 14.5.5
Parent bin: DNA damage response > base excision repair (BER)
